MapMan bin: Cell cycle > interphase > DNA replication > maturation > ribonuclease H2 complex
Species: Arabidopsis thaliana
Database: MapMan bin assignment (Mercator4 X4, Ensembl Plants 39)
Identifier: 13.2.2.4.1
Parent bin: Cell cycle > interphase > DNA replication > maturation
Child terms with annotated genes: Cell cycle > interphase > DNA replication > maturation > ribonuclease H2 complex > subunit A (1); Cell cycle > interphase > DNA replication > maturation > ribonuclease H2 complex > subunit B (1); Cell cycle > interphase > DNA replication > maturation > ribonuclease H2 complex > subunit C (1)

Cell cycle > interphase > DNA replication > maturation > ribonuclease H2 complex > subunit A (1):
- AT2G25100 (Polynucleotidyl transferase, ribonuclease H-like superfamily protein)

Cell cycle > interphase > DNA replication > maturation > ribonuclease H2 complex > subunit B (1):
- AT4G20325 (ribonuclease H2 subunit B)

Cell cycle > interphase > DNA replication > maturation > ribonuclease H2 complex > subunit C (1):
AT2G39440
